AGORA2 Gemella haemolysans M341, a genome-scale metabolic model of Gemella haemolysans M341: subsystems with one or two reactions
Reactions are grouped by the subsystem they have in other AGORA2 strains.

Aminobenzoate degradation
- 4-hydroxybenzoate + H+ <-> CO2 + Phenol in the cytoplasm. 4 hydroxybenzoate carboxy lyase phenol forming, encoded by HMPREF0428_RS05150 or WP_003147125.1.

Steroid metabolism
- Acetyl-CoA + cortisol <-> CoA + Hydrocortisone acetate in the cytoplasm. Acetyl-CoA:cortisol O-acetyltransferase, encoded by WP_003147389.1.

Atrazine degradation
- Biuret + H2O <-> Allophanate + Ammonium in the cytoplasm. biuret amidohydrolase, encoded by WP_003147283.1 or HMPREF0428_RS05860.
- Biuret + H2O + H+ <-> CO2 + Ammonium + Urea in the cytoplasm. Biuret amidohydrolase, encoded by HMPREF0428_RS05860 or WP_003147283.1.

C5-branched dibasic acid metabolism
- (3S)-Citryl-CoA <-> Acetyl-CoA + H+ + Oxaloacetate in the cytoplasm. (3S)-citryl-CoA oxaloacetate-lyase (acetyl-CoA-forming), encoded by WP_003146020.1.
- 2-Oxobutanoate + CO2 <-> H+ + Methyloxaloacetate in the cytoplasm. methyloxaloacetate carboxy-lyase (2-oxobutanoate-forming), encoded by WP_003147335.1 or HMPREF0428_RS06090.

Benzoate degradation
- 2-Carboxy-2,5-dihydro-5-oxofuran-2-acetate + H+ -> 5-Oxo-4,5-dihydrofuran-2-acetate + CO2 in the cytoplasm. 4-carboxymuconolactone decarboxylase (EC 4.1.1.44), encoded by WP_003145829.1.

Toluene degradation
- 4-Methylmuconolactone <-> 3-Methylmuconolactone in the cytoplasm. 4-Carboxymethyl-4-methylbut-2-en-1,4-olide methylmutase, encoded by WP_003145921.1.

Methane metabolism
- alpha,beta-Dihydroxyethyl-ThDP + formaldehyde <-> glycerone + H+ + Thiamine diphosphate in the cytoplasm. alpha,beta-Dihydroxyethyl-TPP:formaldehyde glycolaldehydetransferase, encoded by WP_003147955.1.
- formaldehyde + D-xylulose 5-phosphate(2-) <-> glycerone + Glyceraldehyde 3-phosphate in the cytoplasm. D-Xylulose-5-phosphate:formaldehyde glycolaldehydetransferase, encoded by WP_003147955.1.

tRNA Charging
- ATP + L-glutamate + tRNA (Glu) -> AMP + L-Glutamyl-tRNA(Glu) + Diphosphate in the cytoplasm. Glutamyl-tRNA synthetase (EC 6.1.1.17), encoded by HMPREF0428_RS00520.

Geraniol degradation
- H2O + NAD+ + trans-Citral <-> Geranic acid + 2 H+ + NADH in the cytoplasm. geranial:NAD+ oxidoreductase, encoded by WP_003147262.1 or HMPREF0428_RS05760.
- 3-Hydroxy-3-(4-methylpent-3-en-1-yl)glutaryl-CoA <-> 7-Methyl-3-oxo-6-octenoyl-CoA + Acetate in the cytoplasm. 3-hydroxy-3-(4-methylpent-3-en-1-yl)glutaryl-CoA acetate-lyase, encoded by WP_003147455.1 or HMPREF0428_RS06705.

Tetrahydrobiopterin metabolism
- GTP + H2O -> 7,8-dihydroneopterin 3-triphosphate(4-) + Formate + H+ in the cytoplasm. GTP Cyclohydrolase I (EC 3.5.4.16), encoded by 562981.3.804_1.peg.

Lipopolysaccharide biosynthesis
- CTP + 3-Deoxy-D-manno-2-octulosonate -> CMP-3-deoxy-D-manno-octulosonate + Diphosphate in the cytoplasm. 3-deoxy-manno-octulosonate cytidylyltransferase (EC 2.7.7.38), encoded by HMPREF0428_RS02610 or WP_003146488.1.

Ascorbate and aldarate metabolism
- L-gulono-1,4-lactone + H2O <-> L-gulonate + H+ in the cytoplasm. L-Gulono-1,4-lactone lactonohydrolase, encoded by WP_003146417.1.

Histone phosphorylation
- Protein serine <-> [Protein]-D-serine in the cytoplasm. [Protein]-L-serine epimerase, encoded by WP_003146212.1 or HMPREF0428_RS01075 or WP_003146035.1.
- ATP + Protein histidine -> ADP + H+ + Protein N-pros-phosphohistidine in the cytoplasm. ATP:protein-L-histidine N(pi)-phosphotransferase, encoded by WP_003146095.1 or HMPREF0428_RS01270.

Inositol phosphate metabolism
- H2O + myo-inositol hexakisphosphate(12-) <-> myo-inositol 1,3,4,5,6-pentakisphosphate(10-) + phosphate in the cytoplasm. myo-Inositol-hexakisphosphate 6-phosphohydrolase, encoded by HMPREF0428_RS05870.

Limonene and pinene degradation
- cis-2-Methyl-5-isopropylhexa-2,5-dienal + H2O + NAD+ <-> cis-2-Methyl-5-isopropylhexa-2,5-dienoic acid + 2 H+ + NADH in the cytoplasm. cis-2-Methyl-5-isopropylhexa-2,5-dienal dehydrogenase, encoded by HMPREF0428_RS05760 or WP_003147262.1.
- H2O + NAD+ + trans-2-Methyl-5-isopropylhexa-2,5-dienal <-> 2 H+ + NADH + trans-2-Methyl-5-isopropylhexa-2,5-dienoic acid in the cytoplasm. trans-2-Methyl-5-isopropylhexa-2,5-dienal dehydrogenase, encoded by HMPREF0428_RS05760 or WP_003147262.1.

Primary amine metabolism
- H2O + N-Methyl-2-oxoglutaramate <-> 2-Oxoglutarate + methylammonium in the cytoplasm. N-Methyl-2-oxoglutaramate methylamidohydrolase, encoded by WP_003147217.1 or WP_003147461.1.

Unassigned
- H+ + Oxaloacetate -> CO2 + Pyruvate in the cytoplasm. Oxaloacetate Decarboxylase (EC 1.1.1.38, 1.1.1.40, 4.1.1.-, 4.1.1.3), encoded by WP_003147335.1 or HMPREF0428_RS06090.

Cyanoamino acid metabolism
- (Z)-Phenylacetaldehyde oxime <-> Benzyl cyanide + H2O in the cytoplasm. (Z)-phenylacetaldehyde-oxime hydro-lyase, encoded by WP_003147307.1 or HMPREF0428_RS00505 or WP_003145888.1.

Oxidative phosphorylation
- H2O + Diphosphate -> H+ + 2 phosphate in the cytoplasm. Inorganic Diphosphatase (EC 3.6.1.1), encoded by HMPREF0428_RS01855 or WP_003146272.1.

Nucleotide sugar metabolism
- ATP + alpha-D-Ribose 5-phosphate <-> ADP + H+ + D-Ribose 1,5-bisphosphate in the cytoplasm. ATP:D-ribose-5-phosphate 1-phosphotransferase, encoded by WP_003145992.1 or HMPREF0428_RS00905.

Lipoate metabolism
- ATP + Lipoate <-> lipoyl-AMP(1-) + Diphosphate in the cytoplasm. RE1944 (EC 2.3.1.65), encoded by HMPREF0428_RS07710 or HMPREF0428_RS03660 or HMPREF0428_RS07700.

Isoquinoline alkaloid biosynthesis
- 1,2-Dehydroreticulinium + NADPH <-> NADP+ + (R)-Reticuline in the cytoplasm. (R)-reticuline:NADP+ oxidoreductase, encoded by WP_003147602.1.

Selenoamino acid metabolism
- ATP + H2O + Selenide -> AMP + phosphate + Selenophosphate in the cytoplasm. Selenophosphate Synthase (EC 2.7.9.3), encoded by WP_003146156.1 or HMPREF0428_RS06160.

ROS detoxification
- 2 H+ + 2 superoxide -> Hydrogen peroxide + O2 in the cytoplasm. Superoxide Dismutase (EC 1.15.1.1), encoded by HMPREF0428_RS07080.
- Hydrogen peroxide + Reduced thioredoxin -> 2 H2O + Oxidized thioredoxin in the cytoplasm. hydrogen peroxide reductase (thioredoxin) (EC 1.11.1.7), encoded by WP_003147458.1 or HMPREF0428_RS04065 or HMPREF0428_RS08290 or HMPREF0428_RS01170.

Taurine and hypotaurine metabolism
- H2O + Hypotaurine + NAD+ <-> H+ + NADH + Taurine in the cytoplasm. Hypotaurine:NAD+ Oxidoreductase, encoded by WP_003147177.1.
- L-arginine + Taurine <-> Ornithine + Taurocyamine in the cytoplasm. L-arginine:taurine amidinotransferase, encoded by WP_003147945.1 or HMPREF0428_RS03120 or HMPREF0428_RS08915.

Others
- ATP + Dephospho-CoA + H+ <-> Adenine + 2-(5-triphosphoribosyl)-3-dephospho-CoA in the cytoplasm. triphosphoribosyl-dephospho-CoA synthase, encoded by WP_003147232.1 or HMPREF0428_RS05620 or HMPREF0428_RS04360.
- H2O + Peptide-L-methionine + Oxidized thioredoxin <-> Peptide-L-methionine (R)-S-oxide + Reduced thioredoxin in the cytoplasm. Peptide-methionine thioredoxin-disulfide S-oxidoreductase, encoded by HMPREF0428_RS01860 or HMPREF0428_RS04415.

Bile acid synthesis
- NAD+ + 5beta-cholestane-3alpha,7alpha,26-triol <-> H+ + NADH + 3alpha,7alpha-dihydroxy-5beta-cholestan-26-al in the cytoplasm. Alcohol Dehydrogenase Bile Acid Biosynthesis, encoded by HMPREF0428_RS09380.